NAD(+) biosynthesis in Magnetococcus marinus MC-1

Class: Cofactor biosynthesis. Proteins placed by automatic annotation (unreviewed entries).

Sub-pathway: iminoaspartate from L-aspartate (oxidase route)
Step 1 of 1: L-aspartate oxidase (EC 1.4.3.16). Genes: Mmc1_1770 (A0L8I5)
  L-aspartate + O2 = iminosuccinate + H2O2 [RHEA:25876]

Sub-pathway: nicotinate D-ribonucleotide from nicotinate
Step 1 of 1: nicotinate phosphoribosyltransferase (EC 6.3.4.21). Genes: Mmc1_1212 (A0L6Y0)
  5-phospho-alpha-D-ribose 1-diphosphate + nicotinate + ATP + H2O = nicotinate beta-D-ribonucleotide + ADP + phosphate + diphosphate [RHEA:36163]

Sub-pathway: quinolinate from iminoaspartate
Step 1 of 1: quinolinate synthase (EC 2.5.1.72). Genes: nadA (Mmc1_1626, A0L842)
  iminosuccinate + dihydroxyacetone phosphate = quinolinate + phosphate + 2 H2O + H(+) [RHEA:25888]

Sub-pathway: nicotinate D-ribonucleotide from quinolinate
Step 1 of 1: nicotinate-nucleotide diphosphorylase (carboxylating) (EC 2.4.2.19). Genes: Mmc1_1475 (A0L7P1)
  nicotinate beta-D-ribonucleotide + CO2 + diphosphate = quinolinate + 5-phospho-alpha-D-ribose 1-diphosphate + 2 H(+) [RHEA:12733]

Sub-pathway: deamido-NAD(+) from nicotinate D-ribonucleotide
Step 1 of 1: nicotinate-nucleotide adenylyltransferase (EC 2.7.7.18). Genes: nadD (Mmc1_3347, A0LCZ0)
  nicotinate beta-D-ribonucleotide + ATP + H(+) = deamido-NAD(+) + diphosphate [RHEA:22860]

Sub-pathway: NAD(+) from deamido-NAD(+) (L-Gln route)
Step 1 of 1: NAD(+) synthase (glutamine-hydrolyzing) (EC 6.3.5.1). Genes: nadE (Mmc1_3593, A0LDN5)
  deamido-NAD(+) + L-glutamine + ATP + H2O = L-glutamate + AMP + diphosphate + NAD(+) + H(+) [RHEA:24384]
